Protein lipoylation via endogenous pathway in Hyalella azteca

Class: Protein modification. Proteins placed by automatic annotation (unreviewed entries).

Sub-pathway: protein N(6)-(lipoyl)lysine from octanoyl-[acyl-carrier-protein]
Step 1 of 2: lipoyl(octanoyl) transferase (EC 2.3.1.181). Genes: LOC108680610 (A0A8B7PFR0)
  octanoyl-[ACP] + L-lysyl-[protein] = N(6)-octanoyl-L-lysyl-[protein] + holo-[ACP] + H(+) [RHEA:17665]
Step 2 of 2: lipoyl synthase (EC 2.8.1.8). Genes: LOC108668133 (A0A8B7NB07)
  [[Fe-S] cluster scaffold protein carrying a second [4Fe-4S](2+) cluster] + N(6)-octanoyl-L-lysyl-[protein] + 2 oxidized [2Fe-2S]-[ferredoxin] + 2 S-adenosyl-L-methionine + 4 H(+) = [[Fe-S] cluster scaffold protein] + N(6)-[(R)-dihydrolipoyl]-L-lysyl-[protein] + 4 Fe(3+) + 2 hydrogen sulfide + 2 5'-deoxyadenosine + 2 L-methionine + 2 reduced [2Fe-2S]-[ferredoxin] [RHEA:16585]
